Pathway: Folate biosynthesis - Emiliania huxleyi
KEGG pathway ehx00790
Organism: Emiliania huxleyi (Eukaryotes > Protists > other Eukaryota > Haptophyta)
The steps and any description are KEGG's general ones. This genome's genes are matched to them by orthology.
Class: Metabolism > Metabolism of cofactors and vitamins

Tetrahydrofolate biosynthesis, GTP => THF (module M00126, partly present):
1. GTP => Formamidopyrimidine nucleoside triphosphate. GTP + H2O <=> Formamidopyrimidine nucleoside triphosphate (R00428, EC 3.5.4.16). Catalysed by GTP cyclohydrolase IA: EMIHUDRAFT_73174.
2. Formamidopyrimidine nucleoside triphosphate => 2,5-Diaminopyrimidine nucleoside triphosphate. Formamidopyrimidine nucleoside triphosphate + H2O <=> 2,5-Diaminopyrimidine nucleoside triphosphate + Formate (R05046, EC 3.5.4.16). Catalysed by GTP cyclohydrolase IA: EMIHUDRAFT_73174.
3. 2,5-Diaminopyrimidine nucleoside triphosphate <=> 2,5-Diamino-6-(5'-triphosphoryl-3',4'-trihydroxy-2'-oxopentyl)-amino-4-oxopyrimidine (R05048, EC 3.5.4.16). Catalysed by GTP cyclohydrolase IA: EMIHUDRAFT_73174.
4. 2,5-Diamino-6-(5'-triphosphoryl-3',4'-trihydroxy-2'-oxopentyl)-amino-4-oxopyrimidine => 7,8-Dihydroneopterin 3'-triphosphate. 7,8-Dihydroneopterin 3'-triphosphate + H2O <=> 2,5-Diamino-6-(5'-triphosphoryl-3',4'-trihydroxy-2'-oxopentyl)-amino-4-oxopyrimidine (R04639, EC 3.5.4.16). Catalysed by GTP cyclohydrolase IA: EMIHUDRAFT_73174.
5. 7,8-Dihydroneopterin 3'-triphosphate => Dihydroneopterin phosphate. Reaction R04638. No gene is listed for this step.
6. Dihydroneopterin phosphate => 7,8-Dihydroneopterin. Reaction R04621. No gene is listed for this step.
Alternative to steps 5-6: 7,8-Dihydroneopterin 3'-triphosphate => 7,8-Dihydroneopterin. 7,8-Dihydroneopterin 3'-triphosphate + 3 H2O <=> 7,8-Dihydroneopterin + 3 Orthophosphate (R04620, EC 3.1.3.1). Catalysed by alkaline phosphatase D: EMIHUDRAFT_216454, EMIHUDRAFT_218706, EMIHUDRAFT_248628, EMIHUDRAFT_249435, EMIHUDRAFT_369509.
7. 7,8-Dihydroneopterin => 6-(Hydroxymethyl)-7,8-dihydropterin. 7,8-Dihydroneopterin <=> Glycolaldehyde + 6-(Hydroxymethyl)-7,8-dihydropterin (R03504, EC 4.1.2.25). Catalysed by 7,8-dihydroneopterin aldolase/epimerase/oxygenase: EMIHUDRAFT_351975, EMIHUDRAFT_372344.
8. 6-(Hydroxymethyl)-7,8-dihydropterin => 6-Hydroxymethyl-7,8-dihydropterin diphosphate. ATP + 6-(Hydroxymethyl)-7,8-dihydropterin <=> AMP + 6-Hydroxymethyl-7,8-dihydropterin diphosphate (R03503, EC 2.7.6.3). Catalysed by 2-amino-4-hydroxy-6-hydroxymethyldihydropteridine diphosphokinase / dihydropteroate synthase: EMIHUDRAFT_215177, EMIHUDRAFT_234285, EMIHUDRAFT_235458.
9. From the product of step 7: 6-(Hydroxymethyl)-7,8-dihydropterin => Dihydropteroate. 6-(Hydroxymethyl)-7,8-dihydropterin + 4-Aminobenzoate <=> Dihydropteroate + H2O (R03066, EC 2.5.1.15). Catalysed by 2-amino-4-hydroxy-6-hydroxymethyldihydropteridine diphosphokinase / dihydropteroate synthase: EMIHUDRAFT_215177, EMIHUDRAFT_234285, EMIHUDRAFT_235458.
10. From the product of step 8: 6-Hydroxymethyl-7,8-dihydropterin diphosphate => Dihydropteroate. 6-Hydroxymethyl-7,8-dihydropterin diphosphate + 4-Aminobenzoate <=> Diphosphate + Dihydropteroate (R03067, EC 2.5.1.15). Catalysed by 2-amino-4-hydroxy-6-hydroxymethyldihydropteridine diphosphokinase / dihydropteroate synthase: EMIHUDRAFT_215177, EMIHUDRAFT_234285, EMIHUDRAFT_235458.
11. Dihydropteroate => Dihydrofolate. Reaction R02237. No gene is listed for this step.
12. Dihydrofolate <=> Tetrahydrofolate. Tetrahydrofolate + NAD+ <=> Dihydrofolate + NADH + H+ (R00936, EC 1.5.1.3). Catalysed by dihydrofolate reductase / thymidylate synthase: EMIHUDRAFT_451981. Alternatively: Tetrahydrofolate + NADP+ <=> Dihydrofolate + NADPH + H+ (R00939, EC 1.5.1.3). Catalysed by dihydrofolate reductase / thymidylate synthase: EMIHUDRAFT_451981.

Further reactions:
Precursor Z => Molybdopterin. Precursor Z + 2 Thiocarboxy-[sulfur-carrier protein] <=> Molybdopterin + 2 Sulfur-carrier protein (R09395, EC 2.8.1.12). Catalysed by molybdopterin synthase catalytic subunit: EMIHUDRAFT_454165.
7,8-Dihydroneopterin => 7,8-Dihydroxanthopterin. 7,8-Dihydroneopterin + Oxygen <=> 7,8-Dihydroxanthopterin + Formate + Glycolaldehyde (R11037, EC 1.13.11.81). Catalysed by 7,8-dihydroneopterin aldolase/epimerase/oxygenase: EMIHUDRAFT_351975, EMIHUDRAFT_372344.
7,8-Dihydroneopterin <=> 7,8-Dihydromonapterin (R11073, EC 5.1.99.8). Catalysed by 7,8-dihydroneopterin aldolase/epimerase/oxygenase: EMIHUDRAFT_351975, EMIHUDRAFT_372344.
Dihydrofolate <=> Folate. Dihydrofolate + NAD+ <=> Folate + NADH + H+ (R02235, EC 1.5.1.3). Catalysed by dihydrofolate reductase / thymidylate synthase: EMIHUDRAFT_451981.
Folate => Tetrahydrofolate. Tetrahydrofolate + 2 NAD+ <=> Folate + 2 NADH + 2 H+ (R00937, EC 1.5.1.3). Catalysed by dihydrofolate reductase / thymidylate synthase: EMIHUDRAFT_451981.
Folate => Tetrahydrofolate. Tetrahydrofolate + 2 NADP+ <=> Folate + 2 NADPH + 2 H+ (R00940, EC 1.5.1.3). Catalysed by dihydrofolate reductase / thymidylate synthase: EMIHUDRAFT_451981.
Dihydrofolate <=> Folate. Dihydrofolate + NADP+ <=> Folate + NADPH + H+ (R02236, EC 1.5.1.3). Catalysed by dihydrofolate reductase / thymidylate synthase: EMIHUDRAFT_451981.
6-Pyruvoyltetrahydropterin => 6-Lactoyl-5,6,7,8-tetrahydropterin. 6-Lactoyl-5,6,7,8-tetrahydropterin + NADP+ <=> 6-Pyruvoyltetrahydropterin + NADPH + H+ (R04285, EC 1.1.1.184). Catalysed by carbonyl reductase 1: EMIHUDRAFT_100056, EMIHUDRAFT_106817, EMIHUDRAFT_114810, EMIHUDRAFT_198354, EMIHUDRAFT_199868, EMIHUDRAFT_231395, EMIHUDRAFT_239732, EMIHUDRAFT_240561, EMIHUDRAFT_250847.
4a-Hydroxytetrahydrobiopterin => Dihydrobiopterin. 4a-Hydroxytetrahydrobiopterin <=> Dihydrobiopterin + H2O (R04734, EC 4.2.1.96). Catalysed by 4a-hydroxytetrahydrobiopterin dehydratase: EMIHUDRAFT_207867, EMIHUDRAFT_59448.
Sepiapterin => 7,8-Dihydrobiopterin. 7,8-Dihydrobiopterin + NADP+ <=> Sepiapterin + NADPH + H+ (R02975, EC 1.1.1.184). Catalysed by carbonyl reductase 1: EMIHUDRAFT_100056, EMIHUDRAFT_106817, EMIHUDRAFT_114810, EMIHUDRAFT_198354, EMIHUDRAFT_199868, EMIHUDRAFT_231395, EMIHUDRAFT_239732, EMIHUDRAFT_240561, EMIHUDRAFT_250847.
Molybdoenzyme molybdenum cofactor => Thio-molybdenum cofactor. Molybdoenzyme molybdenum cofactor + L-Cysteine + Reduced acceptor + H+ <=> Thio-molybdenum cofactor + L-Alanine + H2O + Acceptor (R11583, EC 2.8.1.9). Catalysed by molybdenum cofactor sulfurtransferase: EMIHUDRAFT_456573, EMIHUDRAFT_458486.
4-Amino-4-deoxychorismate => 4-Aminobenzoate. 4-Amino-4-deoxychorismate <=> 4-Aminobenzoate + Pyruvate (R05553, EC 4.1.3.38). Catalysed by 4-amino-4-deoxychorismate lyase: EMIHUDRAFT_110960, EMIHUDRAFT_112960.
THF-polyglutamate => Tetrahydrofolate. THF-polyglutamate + (n-1) H2O <=> Tetrahydrofolate + (n-1) L-Glutamate (R04242, EC 3.4.19.9). Catalysed by gamma-glutamyl hydrolase: EMIHUDRAFT_68526, EMIHUDRAFT_78425.

Compounds on the reference map, across all species:
GTP; Tetrahydrofolate; 5-Phospho-alpha-D-ribose 1-diphosphate; 4-Hydroxybenzoate; Chorismate; Glycolaldehyde; Dihydrobiopterin; Tetrahydrobiopterin; Dihydrofolate; Folate; 4-Aminobenzoate; Sepiapterin; Dihydropteroate; 5,6,7,8-Tetrahydromethanopterin; 6-(Hydroxymethyl)-7,8-dihydropterin; 2,5-Diamino-6-(5-phospho-D-ribosylamino)pyrimidin-4(3H)-one; Pyrimidodiazepine; 7,8-Dihydrobiopterin; THF-polyglutamate; 6-Pyruvoyltetrahydropterin; 6-Lactoyl-5,6,7,8-tetrahydropterin; 6-Hydroxymethyl-7,8-dihydropterin diphosphate; 7,8-Dihydroneopterin; 7,8-Dihydroneopterin 3'-triphosphate; Formamidopyrimidine nucleoside triphosphate; 2,5-Diaminopyrimidine nucleoside triphosphate; Molybdopterin; Dihydroneopterin phosphate; Neopterin; 7,8-Dihydromethanopterin; 2,5-Diamino-6-(5'-triphosphoryl-3',4'-trihydroxy-2'-oxopentyl)-amino-4-oxopyrimidine; Biopterin; THF-L-glutamate; 4-Amino-4-deoxychorismate; 4a-Hydroxytetrahydrobiopterin; 7-Cyano-7-carbaguanine; 7-Aminomethyl-7-carbaguanine; Molybdoenzyme molybdenum cofactor; Precursor Z; Tetrahydrosarcinapterin; Adenylated molybdopterin; Guanylyl molybdenum cofactor; 6-Carboxy-5,6,7,8-tetrahydropterin; 7-Carboxy-7-carbaguanine; L-threo-Tetrahydrobiopterin; 4-(beta-D-Ribofuranosyl)aniline 5'-phosphate; N-[(7,8-Dihydropterin-6-yl)methyl]-4-(beta-D-ribofuranosyl)aniline 5'-phosphate; 7,8-Dihydroneopterin 2'-phosphate; 7,8-Dihydroneopterin 2',3'-cyclic phosphate; 5,6,7,8-Tetrahydromonapterin; 7,8-Dihydromonapterin; 7,8-Dihydroxanthopterin; 7,8-Dihydromonapterin 3'-triphosphate; 4-(beta-D-Ribofuranosyl)phenol 5'-phosphate; (8S)-3',8-Cyclo-7,8-dihydroguanosine 5'-triphosphate; Cytidylyl molybdenum cofactor; Thio-molybdenum cofactor; 6-(1'-Hydroxy-2'-oxopropyl)-tetrahydropterin

Related pathways:
Purine metabolism; Phenylalanine, tyrosine and tryptophan biosynthesis; One carbon pool by folate
